UMP biosynthesis via salvage pathway in Roseovarius lutimaris

Class: Pyrimidine metabolism. Proteins placed by automatic annotation (unreviewed entries).

Sub-pathway: UMP from uracil
Step 1 of 1: uracil phosphoribosyltransferase (EC 2.4.2.9). Genes: upp (SAMN04487859_12621, A0A1I5G8Q6)
  UMP + diphosphate = 5-phospho-alpha-D-ribose 1-diphosphate + uracil [RHEA:13017]
